Coenzyme A biosynthesis in Clostridium bornimense

Class: Cofactor biosynthesis. Proteins placed by automatic annotation (unreviewed entries).

Sub-pathway: CoA from (R)-pantothenate
Step 1 of 5: pantothenate kinase (EC 2.7.1.33). Genes: coaX (CM240_2508, W6S5L2)
  (R)-pantothenate + ATP = (R)-4'-phosphopantothenate + ADP + H(+) [RHEA:16373]
Step 3 of 5: phosphopantothenoylcysteine decarboxylase (EC 4.1.1.36); phosphopantothenate--cysteine ligase (CTP) (EC 6.3.2.5). Genes: coaBC (CM240_1923, W6RWM0)
  N-[(R)-4-phosphopantothenoyl]-L-cysteine + H(+) = (R)-4'-phosphopantetheine + CO2 [RHEA:16793]
  (R)-4'-phosphopantothenate + L-cysteine + CTP = N-[(R)-4-phosphopantothenoyl]-L-cysteine + CMP + diphosphate + H(+) [RHEA:19397]
Step 4 of 5: pantetheine-phosphate adenylyltransferase (EC 2.7.7.3). Genes: coaD (CM240_1907, W6SHA3)
  (R)-4'-phosphopantetheine + ATP + H(+) = 3'-dephospho-CoA + diphosphate [RHEA:19801]
Step 5 of 5: dephospho-CoA kinase (EC 2.7.1.24). Genes: coaE (CM240_1526, W6RYI2)
  3'-dephospho-CoA + ATP = ADP + CoA + H(+) [RHEA:18245]
